Organism: Brassica rapa
Source: MapMan bin assignment (PLAZA 5.0)

Genes assigned to this bin (2):
- BraA05t21737Z
- BraA01t03533Z

MapMan bin: Lipid metabolism > lipid trafficking > endoplasmic reticulum-plastid lipid transfer > TGD lipid importer complex > substrate binding component TGD2
Identifier: 5.8.2.2.2
Parent bin: Lipid metabolism > lipid trafficking > endoplasmic reticulum-plastid lipid transfer > TGD lipid importer complex
